Pathway: Phenazine biosynthesis - Streptomyces paludis
KEGG pathway spad00405
Organism: Streptomyces paludis (Prokaryotes > Bacteria > Actinomycetota > Streptomyces)
Projected from a reference pathway through KEGG orthologs, so not all of it need apply to this organism.
Only part of this genome's gene assignments is listed here.
Class: Metabolism > Biosynthesis of other secondary metabolites

## Reactions
* Chorismate => 2-Amino-2-deoxyisochorismate. 2-Amino-2-deoxyisochorismate + L-Glutamate <=> Chorismate + L-Glutamine (R08956, EC 2.6.1.86). Catalysed by 2-amino-4-deoxychorismate synthase: DVK44_06530, DVK44_32310.
* 2-Amino-2-deoxyisochorismate => (5S,6S)-6-Amino-5-hydroxycyclohexa-1,3-diene-1-carboxylate. 2-Amino-2-deoxyisochorismate + H2O <=> (5S,6S)-6-Amino-5-hydroxycyclohexa-1,3-diene-1-carboxylate + Pyruvate (R11463, EC 3.3.2.15). Catalysed by trans-2,3-dihydro-3-hydroxyanthranilic acid synthase: DVK44_32315.
* Chorismate => Anthranilate. Chorismate + L-Glutamine <=> Anthranilate + Pyruvate + L-Glutamate (R00986, EC 4.1.3.27). Catalysed by anthranilate synthase component I: DVK44_06135.
